RNA processing > RNA modification > tRNA N6-threonylcarbamoylation
Chondrus crispus, MapMan bin assignment (Mercator4 X4, Ensembl Plants 39)

Identifier: 16.7.1
Parent bin: RNA processing > RNA modification
Child terms with annotated genes: RNA processing > RNA modification > tRNA N6-threonylcarbamoylation > KEOPS/EKC complex (2); RNA processing > RNA modification > tRNA N6-threonylcarbamoylation > mitochondrial tRNA threonylcarbamoyl transferase (1)

RNA processing > RNA modification > tRNA N6-threonylcarbamoylation > KEOPS/EKC complex (2):
CHC_T00005831001, CHC_T00008520001

RNA processing > RNA modification > tRNA N6-threonylcarbamoylation > mitochondrial tRNA threonylcarbamoyl transferase (1):
- CHC_T00000321001 (hypothetical protein)
